Coenzyme F0 biosynthesis in Kineococcus aurantiacus

Class: Cofactor biosynthesis. Proteins placed by automatic annotation (unreviewed entries).

Member: 7,8-didemethyl-8-hydroxy-5-deazariboflavin synthase (EC 4.3.1.32). Genes: BJ968_001031 (A0A7Y9DHL0)
  5-amino-5-(4-hydroxybenzyl)-6-(D-ribitylimino)-5,6-dihydrouracil + S-adenosyl-L-methionine = 7,8-didemethyl-8-hydroxy-5-deazariboflavin + 5'-deoxyadenosine + L-methionine + NH4(+) + H(+) [RHEA:55204]
